Caprolactam degradation - Microbacterium hominis
KEGG pathway mhos00930
Organism: Microbacterium hominis (Prokaryotes > Bacteria > Actinomycetota > Microbacterium)
Projected from a reference pathway through KEGG orthologs, so not all of it need apply to this organism.
Only part of this genome's gene assignments is listed here.
Class: Metabolism > Xenobiotics biodegradation and metabolism

Reactions
* epsilon-Caprolactone => 6-Hydroxyhexanoic acid. epsilon-Caprolactone + H2O <=> 6-Hydroxyhexanoic acid (R03751, EC 3.1.1.83). Catalysed by epsilon-lactone hydrolase: CXR34_00665.
* 5-Carboxy-2-pentenoyl-CoA => (3S)-3-Hydroxyadipyl-CoA. 5-Carboxy-2-pentenoyl-CoA + H2O <=> (3S)-3-Hydroxyadipyl-CoA (R06942, EC 4.2.1.17). Catalysed by enoyl-CoA hydratase: CXR34_02625.
